Methionine biosynthesis in Sutcliffiella cohnii DSM 6307

Genome GCF_002250055.1 (Bacilli); 6 of 10 orthologous groups present.

- ThrA, Homoserine dehydrogenase (COG0460; EC 1.1.1.3): BC6307_RS02220 (WP_066414990.1, 433 aa)
- MetC, Cystathionine gamma-synthase (COG0626; EC 2.5.1.48): BC6307_RS15925 (WP_066414834.1, 378 aa), BC6307_RS17050 (WP_066413141.1, 393 aa)
- MET2, Homoserine O-acetyltransferase (COG2021; EC 2.3.1.31): BC6307_RS09750 (WP_066415766.1, 356 aa)
- MET17, O-acetylhomoserine sulfhydrylase (COG2873; EC 2.5.1.49): BC6307_RS09745 (WP_066415769.1, 442 aa)
- MetE, Methionine synthase II (cobalamin-independent) (COG0620; EC 2.1.1.14): BC6307_RS05790 (WP_066410840.1, 368 aa)
- MetK, S-adenosylmethionine synthetase (COG0192; EC 2.5.1.6): BC6307_RS17505 (WP_066415545.1, 399 aa)
Not found in this genome: MetA (COG1897), MetH1 (COG0646), MetH2 (COG1410), MetK2 (COG1812)
